Transport, Inner Membrane in Cohnella kolymensis VKM B 2846
Subsystem of EMBL GEMs Cohnella kolymensis VKM B 2846, a genome-scale metabolic model of Cohnella kolymensis VKM B 2846. It holds 102 reactions and 32 genes.
The model file names no subsystems; reactions are grouped by the subsystem or pathway that their identifiers have in BiGG, VMH, KEGG or MetaCyc, so a group may be only a fragment of its pathway.

reaction | equation | compartment | EC | gene rule | PMID
1,2 diacylglycerol transport via flipping (periplasm to cytoplasm, n-C16:1) | 1,2-Diacyl-sn-glycerol (dihexadec-9-enoyl, n-C16:1) [periplasm] => 1,2-Diacyl-sn-glycerol (dihexadec-9-enoyl, n-C16:1) [cytosol] | several | - | - | -
1,2 diacylglycerol transport via flipping (periplasm to cytoplasm, n-C18:0) | 1,2-Diacyl-sn-glycerol (dioctadecanoyl, n-C18:0) [periplasm] => 1,2-Diacyl-sn-glycerol (dioctadecanoyl, n-C18:0) [cytosol] | several | - | - | -
1,2 diacylglycerol transport via flipping (periplasm to cytoplasm, n-C18:1) | 1,2-Diacyl-sn-glycerol (dioctadec-11-enoyl, n-C18:1) [periplasm] => 1,2-Diacyl-sn-glycerol (dioctadec-11-enoyl, n-C18:1) [cytosol] | several | - | - | -
2-Acyl-sn-glycero-3-phosphatidate (n-C14:0) transporter via facilitated diffusion (periplasm) | 2-tetradecanoyl-sn-glycerol 3-phosphate [periplasm] => 2-tetradecanoyl-sn-glycerol 3-phosphate [cytosol] | several | - | - | -
2-Acyl-sn-glycero-3-phosphatidate (n-C14:1) transporter via facilitated diffusion (periplasm) | 2-tetradec-7-enoyl-sn-glycerol 3-phosphate [periplasm] => 2-tetradec-7-enoyl-sn-glycerol 3-phosphate [cytosol] | several | - | - | -
2-Acyl-sn-glycero-3-phosphoethanolamine (n-C12:0) transporter via facilitated diffusion (periplasm) | 2-Acyl-sn-glycero-3-phosphoethanolamine (n-C12:0) [periplasm] => 2-Acyl-sn-glycero-3-phosphoethanolamine (n-C12:0) [cytosol] | several | - | - | -
2-Acyl-sn-glycero-3-phosphoethanolamine (n-C14:0) transporter via facilitated diffusion (periplasm) | 2-Acyl-sn-glycero-3-phosphoethanolamine (n-C14:0) [periplasm] => 2-Acyl-sn-glycero-3-phosphoethanolamine (n-C14:0) [cytosol] | several | - | - | -
2-Acyl-sn-glycero-3-phosphoethanolamine (n-C14:1) transporter via facilitated diffusion (periplasm) | 2-Acyl-sn-glycero-3-phosphoethanolamine (n-C14:1) [periplasm] => 2-Acyl-sn-glycero-3-phosphoethanolamine (n-C14:1) [cytosol] | several | - | - | -
2-Acyl-sn-glycero-3-phosphoethanolamine (n-C16:0) transporter via facilitated diffusion (periplasm) | 2-Acyl-sn-glycero-3-phosphoethanolamine (n-C16:0) [periplasm] => 2-Acyl-sn-glycero-3-phosphoethanolamine (n-C16:0) [cytosol] | several | - | - | -
2-Acyl-sn-glycero-3-phosphoethanolamine (n-C16:1) transporter via facilitated diffusion (periplasm) | 2-Acyl-sn-glycero-3-phosphoethanolamine (n-C16:1) [periplasm] => 2-Acyl-sn-glycero-3-phosphoethanolamine (n-C16:1) [cytosol] | several | - | - | -
2-Acyl-sn-glycero-3-phosphoethanolamine (n-C18:0) transporter via facilitated diffusion (periplasm) | 2-Acyl-sn-glycero-3-phosphoethanolamine (n-C18:0) [periplasm] => 2-Acyl-sn-glycero-3-phosphoethanolamine (n-C18:0) [cytosol] | several | - | - | -
2-Acyl-sn-glycero-3-phosphoethanolamine (n-C18:1) transporter via facilitated diffusion (periplasm) | 2-Acyl-sn-glycero-3-phosphoethanolamine (n-C18:1) [periplasm] => 2-Acyl-sn-glycero-3-phosphoethanolamine (n-C18:1) [cytosol] | several | - | - | -
2-Acyl-sn-glycero-3-phosphoglycerol (n-C14:0) transporter via facilitated diffusion (periplasm) | 2-Acyl-sn-glycero-3-phosphoglycerol (n-C14:0) [periplasm] => 2-Acyl-sn-glycero-3-phosphoglycerol (n-C14:0) [cytosol] | several | - | - | -
2-Acyl-sn-glycero-3-phosphoglycerol (n-C18:0) transporter via facilitated diffusion (periplasm) | 2-Acyl-sn-glycero-3-phosphoglycerol (n-C18:0) [periplasm] => 2-Acyl-sn-glycero-3-phosphoglycerol (n-C18:0) [cytosol] | several | - | - | -
2DHGLCNkt tpp | H+ [periplasm] + 2-Dehydro-D-gluconate [periplasm] => H+ [cytosol] + 2-Dehydro-D-gluconate [cytosol] | several | - | - | -
4-hydroxybenzoaldehyde transport in via proton symport  (periplasm) | H+ [periplasm] + 4-Hydroxybenzaldehyde [periplasm] => H+ [cytosol] + 4-Hydroxybenzaldehyde [cytosol] | several | - | - | -
4 hydroxyphenylacetate transport in via proton symport periplasm | H+ [periplasm] + 4-Hydroxyphenylacetate [periplasm] => H+ [cytosol] + 4-Hydroxyphenylacetate [cytosol] | several | - | WP_041061070.1 or WP_041062870.1 | -
Na+/Acetate symport (periplasm) | Acetate [periplasm] + Sodium [periplasm] <=> Acetate [cytosol] + Sodium [cytosol] | several | - | - | -
Adenine transport via proton symport (reversible) (periplasm) | Adenine [periplasm] + H+ [periplasm] <=> Adenine [cytosol] + H+ [cytosol] | several | - | WP_041058752.1 | -
Adenosine transport in via proton symport (periplasm) | Adenosine [periplasm] + H+ [periplasm] <=> Adenosine [cytosol] + H+ [cytosol] | several | - | - | -
L-alanine transport in via proton symport (periplasm) | L-Alanine [periplasm] + H+ [periplasm] => L-Alanine [cytosol] + H+ [cytosol] | several | - | WP_041058463.1 | -
L-arginine transport via ABC system (periplasm) | ATP [cytosol] + H2O [cytosol] + L-Arginine [periplasm] => ADP [cytosol] + L-Arginine [cytosol] + H+ [cytosol] + Phosphate [cytosol] | several | 3.6.3.21 | WP_041067859.1 and WP_082034400.1 | -
Beta-alanine transport in via proton symport (periplasm) | Beta-Alanine [periplasm] + H+ [periplasm] => Beta-Alanine [cytosol] + H+ [cytosol] | several | - | WP_041058463.1 | -
Butyrate transport via proton symport, reversible (periplasm) | Butyrate (n-C4:0) [periplasm] + H+ [periplasm] <=> Butyrate (n-C4:0) [cytosol] + H+ [cytosol] | several | - | - | -
Benzyl alcohol transport in via proton symport (periplasm) | H+ [periplasm] + Benzyl alcohol [periplasm] => H+ [cytosol] + Benzyl alcohol [cytosol] | several | - | - | -
Catechol transport via diffusion   periplasm | Catechol [periplasm] <=> Catechol [cytosol] | several | - | - | -
CO2 transporter via diffusion (periplasm) | CO2 [periplasm] <=> CO2 [cytosol] | several | - | none (spontaneous) | -
L-carnitine outward transport (H+ antiport) | L-Carnitine [periplasm] + H+ [periplasm] <=> L-Carnitine [cytosol] + H+ [cytosol] | several | - | - | -
Carnitine/butyrobetaine antiporter (periplasm) | Gamma-butyrobetaine [cytosol] + L-Carnitine [periplasm] => L-Carnitine [cytosol] + Gamma-butyrobetaine [periplasm] | several | - | - | -
Chromate transport via ABC system (periplasm) | ATP [cytosol] + H2O [cytosol] + Chromate [periplasm] => ADP [cytosol] + H+ [cytosol] + Phosphate [cytosol] + Chromate [cytosol] | several | - | WP_041062124.1 and WP_041062125.1 and WP_041062698.1 and WP_082034143.1 | -
Cytidine transport in via proton symport (periplasm) | Cytidine [periplasm] + H+ [periplasm] <=> Cytidine [cytosol] + H+ [cytosol] | several | - | - | -
D-alanine transport in via proton symport (periplasm) | D-Alanine [periplasm] + H+ [periplasm] => D-Alanine [cytosol] + H+ [cytosol] | several | - | WP_041058463.1 | -
D-arabinose transport via proton antiport (periplasm) | H+ [periplasm] + D Arabinose [cytosol] => H+ [cytosol] + D Arabinose [periplasm] | several | - | WP_041058991.1 or WP_041068114.1 | -
D-serine transport in via proton symport (periplasm) | H+ [periplasm] + D-Serine [periplasm] => H+ [cytosol] + D-Serine [cytosol] | several | - | WP_041058463.1 | -
Ethanol reversible transport via diffusion (periplasm) | Ethanol [periplasm] <=> Ethanol [cytosol] | several | - | none (spontaneous) | -
Fatty-acid--CoA ligase (isobutanoate transport via vectoral Co-A coupling) | ATP [cytosol] + CoA [cytosol] + H+ [periplasm] + Isobutyrate [periplasm] => AMP [cytosol] + H+ [cytosol] + Diphosphate [cytosol] + Isobutyryl-CoA [cytosol] | several | - | - | -
Enterochelin transport (secretion) | Enterochelin [cytosol] + H+ [periplasm] => H+ [cytosol] + Enterochelin [periplasm] | several | - | WP_041059126.1 | -
Sn-glycerol-3-phosphoglycerol transport via ABC system (periplasm) | ATP [cytosol] + H2O [cytosol] + Glycerophosphoglycerol [periplasm] => ADP [cytosol] + Glycerophosphoglycerol [cytosol] + H+ [cytosol] + Phosphate [cytosol] | several | - | - | -
D-galacturonate transport via proton symport, reversible (periplasm) | D-Galacturonate [periplasm] + H+ [periplasm] <=> D-Galacturonate [cytosol] + H+ [cytosol] | several | - | WP_041064020.1 | -
D-gluconate transport via proton symport, reversible (periplasm) | D-Gluconate [periplasm] + H+ [periplasm] <=> D-Gluconate [cytosol] + H+ [cytosol] | several | - | WP_041059307.1 | -
D-glucuronate transport via proton symport, reversible (periplasm) | D-Glucuronate [periplasm] + H+ [periplasm] <=> D-Glucuronate [cytosol] + H+ [cytosol] | several | - | WP_041064020.1 | -
Glycerol transport via channel (periplasm) | Glycerol [cytosol] <=> Glycerol [periplasm] | several | - | none (spontaneous) | -
Glycine transport in via proton symport (periplasm) | Glycine [periplasm] + H+ [periplasm] => Glycine [cytosol] + H+ [cytosol] | several | - | WP_041058463.1 | -
Guanine transport via diffusion (periplasm) | Guanine [periplasm] <=> Guanine [cytosol] | several | - | - | -
H2O transport via diffusion (periplasm) | H2O [periplasm] <=> H2O [cytosol] | several | - | none (spontaneous) | -
Hydrogen transport diffusion (periplasm) | H2 [periplasm] <=> H2 [cytosol] | several | - | none (spontaneous) | -
Hexanoate transport via proton symport, reversible (periplasm) | H+ [periplasm] + Hexanoate (n-C6:0) [periplasm] <=> H+ [cytosol] + Hexanoate (n-C6:0) [cytosol] | several | - | - | -
L-histidine transport via ABC system (periplasm) | ATP [cytosol] + H2O [cytosol] + L-Histidine [periplasm] => ADP [cytosol] + H+ [cytosol] + L-Histidine [cytosol] + Phosphate [cytosol] | several | 3.6.3.21 | WP_041067859.1 and WP_082034400.1 | -
L-histidine reversible transport via proton symport (periplasm) | H+ [periplasm] + L-Histidine [periplasm] <=> H+ [cytosol] + L-Histidine [cytosol] | several | - | WP_041058463.1 or WP_041067034.1 | -
Hypoxanthine transport (periplasm) | Hypoxanthine [periplasm] <=> Hypoxanthine [cytosol] | several | - | - | -
L-isoleucine reversible transport via proton symport (periplasm) | H+ [periplasm] + L-Isoleucine [periplasm] <=> H+ [cytosol] + L-Isoleucine [cytosol] | several | - | - | -
Lactose transport via proton aniport (periplasm) | Lactose [cytosol] + H+ [periplasm] => H+ [cytosol] + Lactose [periplasm] | several | - | WP_041068114.1 | -
L-leucine reversible transport via proton symport (periplasm) | H+ [periplasm] + L-Leucine [periplasm] <=> H+ [cytosol] + L-Leucine [cytosol] | several | - | - | -
Methanol reversible transport via diffusion (periplasm) | Methanol [periplasm] <=> Methanol [cytosol] | several | - | none (spontaneous) | -
Oxalate:Formate antiporter (periplasm) | Formate [cytosol] + Oxalate [periplasm] <=> Oxalate [cytosol] + Formate [periplasm] | several | - | - | -
Phosphatidate transport via ABC system (n-C14:0, periplasm) | ATP [cytosol] + H2O [cytosol] + 1,2-ditetradecanoyl-sn-glycerol 3-phosphate [cytosol] => ADP [cytosol] + H+ [cytosol] + Phosphate [cytosol] + 1,2-ditetradecanoyl-sn-glycerol 3-phosphate [periplasm] | several | - | WP_041063557.1 or WP_082033966.1 | -
Phosphatidate transport via ABC system (n-C14:1, periplasm) | ATP [cytosol] + H2O [cytosol] + 1,2-ditetradec-7-enoyl-sn-glycerol 3-phosphate [cytosol] => ADP [cytosol] + H+ [cytosol] + Phosphate [cytosol] + 1,2-ditetradec-7-enoyl-sn-glycerol 3-phosphate [periplasm] | several | - | WP_041063557.1 or WP_082033966.1 | -
Phosphatidate transport via ABC system (n-C16:1, periplasm) | ATP [cytosol] + H2O [cytosol] + 1,2-dihexadec-9-enoyl-sn-glycerol 3-phosphate [cytosol] => ADP [cytosol] + H+ [cytosol] + Phosphate [cytosol] + 1,2-dihexadec-9-enoyl-sn-glycerol 3-phosphate [periplasm] | several | - | WP_041063557.1 or WP_082033966.1 | -
Phosphatidate transport via ABC system (n-C18:0, periplasm) | ATP [cytosol] + H2O [cytosol] + 1,2-dioctadecanoyl-sn-glycerol 3-phosphate [cytosol] => ADP [cytosol] + H+ [cytosol] + Phosphate [cytosol] + 1,2-dioctadecanoyl-sn-glycerol 3-phosphate [periplasm] | several | - | WP_041063557.1 or WP_082033966.1 | -
Phosphatidate transport via ABC system (n-C18:1, periplasm) | ATP [cytosol] + H2O [cytosol] + 1,2-dioctadec-11-enoyl-sn-glycerol 3-phosphate [cytosol] => ADP [cytosol] + H+ [cytosol] + Phosphate [cytosol] + 1,2-dioctadec-11-enoyl-sn-glycerol 3-phosphate [periplasm] | several | - | WP_041063557.1 or WP_082033966.1 | -
Phosphatidylethanolamine transport via ABC system (n-C12:0, periplasm) | ATP [cytosol] + H2O [cytosol] + Phosphatidylethanolamine (didodecanoyl, n-C12:0) [cytosol] => ADP [cytosol] + H+ [cytosol] + Phosphate [cytosol] + Phosphatidylethanolamine (didodecanoyl, n-C12:0) [periplasm] | several | - | WP_041063557.1 or WP_041063629.1 or WP_082033966.1 | -
Phosphatidylethanolamine transport via ABC system (n-C14:0, periplasm) | ATP [cytosol] + H2O [cytosol] + Phosphatidylethanolamine (ditetradecanoyl, n-C14:0) [cytosol] => ADP [cytosol] + H+ [cytosol] + Phosphate [cytosol] + Phosphatidylethanolamine (ditetradecanoyl, n-C14:0) [periplasm] | several | - | WP_041063557.1 or WP_082033966.1 | -
Phosphatidylethanolamine transport via ABC system (n-C14:1, periplasm) | ATP [cytosol] + H2O [cytosol] + Phosphatidylethanolamine (ditetradec-7-enoyl, n-C14:1) [cytosol] => ADP [cytosol] + H+ [cytosol] + Phosphate [cytosol] + Phosphatidylethanolamine (ditetradec-7-enoyl, n-C14:1) [periplasm] | several | - | WP_041063557.1 or WP_082033966.1 | -
Phosphatidylethanolamine transport via ABC system (n-C16:0, periplasm) | ATP [cytosol] + H2O [cytosol] + Phosphatidylethanolamine (dihexadecanoyl, n-C16:0) [cytosol] => ADP [cytosol] + H+ [cytosol] + Phosphate [cytosol] + Phosphatidylethanolamine (dihexadecanoyl, n-C16:0) [periplasm] | several | - | WP_041063557.1 or WP_041063629.1 or WP_082033966.1 | -
Phosphatidylethanolamine transport via ABC system (n-C16:1, periplasm) | ATP [cytosol] + H2O [cytosol] + Phosphatidylethanolamine (dihexadec-9enoyl, n-C16:1) [cytosol] => ADP [cytosol] + H+ [cytosol] + Phosphate [cytosol] + Phosphatidylethanolamine (dihexadec-9enoyl, n-C16:1) [periplasm] | several | - | WP_041063557.1 or WP_041063629.1 or WP_082033966.1 | -
Phosphatidylethanolamine transport via ABC system (n-C18:0, periplasm) | ATP [cytosol] + H2O [cytosol] + Phosphatidylethanolamine (dioctadecanoyl, n-C18:0) [cytosol] => ADP [cytosol] + H+ [cytosol] + Phosphate [cytosol] + Phosphatidylethanolamine (dioctadecanoyl, n-C18:0) [periplasm] | several | - | WP_041063557.1 or WP_041063629.1 or WP_082033966.1 | -
Phosphatidylethanolamine transport via ABC system (n-C18:1, periplasm) | ATP [cytosol] + H2O [cytosol] + Phosphatidylethanolamine (dioctadec-11-enoyl, n-C18:1) [cytosol] => ADP [cytosol] + H+ [cytosol] + Phosphate [cytosol] + Phosphatidylethanolamine (dioctadec-11-enoyl, n-C18:1) [periplasm] | several | - | WP_041063557.1 or WP_041063629.1 or WP_082033966.1 | -
Phosphatidylglycerol transport via ABC system (n-C12:0, periplasm) | ATP [cytosol] + H2O [cytosol] + Phosphatidylglycerol (didodecanoyl, n-C12:0) [cytosol] => ADP [cytosol] + H+ [cytosol] + Phosphate [cytosol] + Phosphatidylglycerol (didodecanoyl, n-C12:0) [periplasm] | several | - | WP_041063557.1 or WP_082033966.1 | -
Phosphatidylglycerol transport via ABC system (n-C14:0, periplasm) | ATP [cytosol] + H2O [cytosol] + Phosphatidylglycerol (ditetradecanoyl, n-C14:0) [cytosol] => ADP [cytosol] + H+ [cytosol] + Phosphate [cytosol] + Phosphatidylglycerol (ditetradecanoyl, n-C14:0) [periplasm] | several | - | WP_041063557.1 or WP_082033966.1 | -
Phosphatidylglycerol transport via ABC system (n-C16:0, periplasm) | ATP [cytosol] + H2O [cytosol] + Phosphatidylglycerol (dihexadecanoyl, n-C16:0) [cytosol] => ADP [cytosol] + H+ [cytosol] + Phosphate [cytosol] + Phosphatidylglycerol (dihexadecanoyl, n-C16:0) [periplasm] | several | - | WP_041063557.1 or WP_082033966.1 | -
Phosphatidylglycerol transport via ABC system (n-C16:1, periplasm) | ATP [cytosol] + H2O [cytosol] + Phosphatidylglycerol (dihexadec-9-enoyl, n-C16:1) [cytosol] => ADP [cytosol] + H+ [cytosol] + Phosphate [cytosol] + Phosphatidylglycerol (dihexadec-9-enoyl, n-C16:1) [periplasm] | several | - | WP_041063557.1 or WP_082033966.1 | -
Phosphatidylglycerol transport via ABC system (n-C18:0, periplasm) | ATP [cytosol] + H2O [cytosol] + Phosphatidylglycerol (dioctadecanoyl, n-C18:0) [cytosol] => ADP [cytosol] + H+ [cytosol] + Phosphate [cytosol] + Phosphatidylglycerol (dioctadecanoyl, n-C18:0) [periplasm] | several | - | WP_041063557.1 or WP_082033966.1 | -
Phosphatidylglycerol transport via ABC system (n-C18:1, periplasm) | ATP [cytosol] + H2O [cytosol] + Phosphatidylglycerol (dioctadec-11-enoyl, n-C18:1) [cytosol] => ADP [cytosol] + H+ [cytosol] + Phosphate [cytosol] + Phosphatidylglycerol (dioctadec-11-enoyl, n-C18:1) [periplasm] | several | - | WP_041063557.1 or WP_082033966.1 | -
Phosphatidylglycerophosphate transport via ABC system (n-C12:0, periplasm) | ATP [cytosol] + H2O [cytosol] + Phosphatidylglycerophosphate (didodecanoyl, n-C12:0) [cytosol] => ADP [cytosol] + H+ [cytosol] + Phosphate [cytosol] + Phosphatidylglycerophosphate (didodecanoyl, n-C12:0) [periplasm] | several | - | WP_041063557.1 or WP_041063629.1 or WP_082033966.1 | -
Phosphatidylglycerophosphate transport via ABC system (n-C14:0, periplasm) | ATP [cytosol] + H2O [cytosol] + Phosphatidylglycerophosphate (ditetradecanoyl, n-C14:0) [cytosol] => ADP [cytosol] + H+ [cytosol] + Phosphate [cytosol] + Phosphatidylglycerophosphate (ditetradecanoyl, n-C14:0) [periplasm] | several | - | WP_041063557.1 or WP_082033966.1 | -
Phosphatidylglycerophosphate transport via ABC system (n-C16:0, periplasm) | ATP [cytosol] + H2O [cytosol] + Phosphatidylglycerophosphate (dihexadecanoyl, n-C16:0) [cytosol] => ADP [cytosol] + H+ [cytosol] + Phosphate [cytosol] + Phosphatidylglycerophosphate (dihexadecanoyl, n-C16:0) [periplasm] | several | - | WP_041063557.1 or WP_041063629.1 or WP_082033966.1 | -
Phosphatidylglycerophosphate transport via ABC system (n-C16:1, periplasm) | ATP [cytosol] + H2O [cytosol] + Phosphatidylglycerophosphate (dihexadec-9-enoyl, n-C16:1) [cytosol] => ADP [cytosol] + H+ [cytosol] + Phosphate [cytosol] + Phosphatidylglycerophosphate (dihexadec-9-enoyl, n-C16:1) [periplasm] | several | - | WP_041063557.1 or WP_041063629.1 or WP_082033966.1 | -
Phosphatidylglycerophosphate transport via ABC system (n-C18:0, periplasm) | ATP [cytosol] + H2O [cytosol] + Phosphatidylglycerophosphate (dioctadecanoyl, n-C18:0) [cytosol] => ADP [cytosol] + H+ [cytosol] + Phosphate [cytosol] + Phosphatidylglycerophosphate (dioctadecanoyl, n-C18:0) [periplasm] | several | - | WP_041063557.1 or WP_041063629.1 or WP_082033966.1 | -
Phosphatidylglycerophosphate transport via ABC system (n-C18:1, periplasm) | ATP [cytosol] + H2O [cytosol] + Phosphatidylglycerophosphate (dioctadec-11-enoyl, n-C18:1) [cytosol] => ADP [cytosol] + H+ [cytosol] + Phosphate [cytosol] + Phosphatidylglycerophosphate (dioctadec-11-enoyl, n-C18:1) [periplasm] | several | - | WP_041063557.1 or WP_041063629.1 or WP_082033966.1 | -
L-phenylalanine reversible transport via proton symport (periplasm) | H+ [periplasm] + L-Phenylalanine [periplasm] <=> H+ [cytosol] + L-Phenylalanine [cytosol] | several | - | WP_041058463.1 or WP_041067034.1 or WP_052476211.1 | -
H+/Propionate symporter (periplasm) | H+ [periplasm] + Propionate (n-C3:0) [periplasm] => H+ [cytosol] + Propionate (n-C3:0) [cytosol] | several | - | - | -
Propanol transport in via proton symport (periplasm) | H+ [periplasm] + 1-Propanol [periplasm] => H+ [cytosol] + 1-Propanol [cytosol] | several | - | - | -
Putrescine transport via ABC system (periplasm) | ATP [cytosol] + H2O [cytosol] + Putrescine [periplasm] => ADP [cytosol] + H+ [cytosol] + Phosphate [cytosol] + Putrescine [cytosol] | several | 3.6.3.31 | WP_041063943.1 | -
Pyruvate reversible transport via proton symport (periplasm) | H+ [periplasm] + Pyruvate [periplasm] <=> H+ [cytosol] + Pyruvate [cytosol] | several | - | - | -
D-ribose transport via ABC system (periplasm) | ATP [cytosol] + H2O [cytosol] + D-Ribose [periplasm] => ADP [cytosol] + H+ [cytosol] + Phosphate [cytosol] + D-Ribose [cytosol] | several | 3.6.3.17 | WP_082034325.1 | -
Sulfite transport via ABC system (periplasm) | ATP [cytosol] + H2O [cytosol] + Sulfite [periplasm] => ADP [cytosol] + H+ [cytosol] + Phosphate [cytosol] + Sulfite [cytosol] | several | - | WP_041062124.1 and WP_041062125.1 and WP_041062698.1 and WP_082034143.1 | -
Toluene transport via diffusion | Toluene [periplasm] <=> Toluene [cytosol] | several | - | - | -
L-tryptophan reversible transport via proton symport (periplasm) | H+ [periplasm] + L-Tryptophan [periplasm] <=> H+ [cytosol] + L-Tryptophan [cytosol] | several | - | WP_041058463.1 or WP_041067034.1 | -
L-tyrosine reversible transport via proton symport (periplasm) | H+ [periplasm] + L-Tyrosine [periplasm] <=> H+ [cytosol] + L-Tyrosine [cytosol] | several | - | WP_041058463.1 or WP_041067034.1 or WP_052476211.1 | -
Uracil transport in via proton symport (periplasm) | H+ [periplasm] + Uracil [periplasm] => H+ [cytosol] + Uracil [cytosol] | several | - | WP_041060064.1 | -
L-valine reversible transport via proton symport (periplasm) | H+ [periplasm] + L-Valine [periplasm] <=> H+ [cytosol] + L-Valine [cytosol] | several | - | - | -
L-arabinose transport via proton symport (periplasm) | L-Arabinose [periplasm] + H+ [periplasm] <=> L-Arabinose [cytosol] + H+ [cytosol] | several | - | - | -
L-arabinose transport via proton antiport (periplasm) | L-Arabinose [cytosol] + H+ [periplasm] => H+ [cytosol] + L-Arabinose [periplasm] | several | - | WP_041068114.1 | -
Glutathione export via ABC system (cytoplasm to periplasm) | ATP [cytosol] + Reduced glutathione [cytosol] + H2O [cytosol] => ADP [cytosol] + H+ [cytosol] + Phosphate [cytosol] + Reduced glutathione [periplasm] | several | - | WP_041062030.1 | -
Reduced glutathione via ABC system (periplasm) | ATP [cytosol] + H2O [cytosol] + Reduced glutathione [periplasm] => ADP [cytosol] + Reduced glutathione [cytosol] + H+ [cytosol] + Phosphate [cytosol] | several | - | WP_041061588.1 and WP_041064129.1 and WP_041067855.1 and WP_052476342.1 | -
L-lysine transport via ABC system (periplasm) | ATP [cytosol] + H2O [cytosol] + L-Lysine [periplasm] => ADP [cytosol] + H+ [cytosol] + L-Lysine [cytosol] + Phosphate [cytosol] | several | 3.6.3.21 | WP_041067859.1 and WP_082034400.1 | -
L-lysine transport out via proton antiport (cytoplasm to periplasm) | L-Lysine [cytosol] + H+ [periplasm] => H+ [cytosol] + L-Lysine [periplasm] | several | - | WP_041067416.1 | -
L-lysine transport in via proton symport (periplasm) | H+ [periplasm] + L-Lysine [periplasm] => H+ [cytosol] + L-Lysine [cytosol] | several | - | WP_041059946.1 | -
Melibiose transport in via symport (periplasm) | H+ [periplasm] + Melibiose [periplasm] => H+ [cytosol] + Melibiose [cytosol] | several | - | WP_041061000.1 | -
Melibiose transport in via antiport (periplasm) | Melibiose [cytosol] + H+ [periplasm] => H+ [cytosol] + Melibiose [periplasm] | several | - | WP_041068114.1 | -
L-threonine efflux transport via proton antiport (periplasm) | L-Threonine [cytosol] + H+ [periplasm] => H+ [cytosol] + L-Threonine [periplasm] | several | - | WP_041066231.1 | -
L-threonine  via sodium symport (periplasm) | Sodium [periplasm] + L-Threonine [periplasm] => Sodium [cytosol] + L-Threonine [cytosol] | several | - | - | -